Methionine biosynthesis in Belliella baltica DSM 15883

Genome GCF_000265405.1 (Bacteroidota); 8 of 10 orthologous groups present.

- ThrA, Homoserine dehydrogenase (COG0460; EC 1.1.1.3): BELBA_RS06640 (WP_014771970.1, 818 aa), BELBA_RS17495 (WP_014774008.1, 409 aa)
  (1) L-homoserine + NAD(+) = L-aspartate 4-semialdehyde + NADH + H(+). (2) L-homoserine + NADP(+) = L-aspartate 4-semialdehyde + NADPH + H(+)
- MetC, Cystathionine gamma-synthase (COG0626; EC 2.5.1.48): BELBA_RS01165 (WP_014770920.1, 366 aa), BELBA_RS04825 (WP_014771632.1, 614 aa), BELBA_RS07075 (WP_014772053.1, 414 aa), BELBA_RS09650 (WP_014772517.1, 389 aa), BELBA_RS17780 (WP_014774064.1, 382 aa)
  O-succinyl-L-homoserine + L-cysteine = L,L-cystathionine + succinate + H(+)
- MET2, Homoserine O-acetyltransferase (COG2021; EC 2.3.1.31): BELBA_RS17500 (WP_014774009.1, 351 aa)
  L-homoserine + acetyl-CoA = O-acetyl-L-homoserine + CoA
- MET17, O-acetylhomoserine sulfhydrylase (COG2873; EC 2.5.1.49): BELBA_RS17505 (WP_014774010.1, 435 aa)
  O-acetyl-L-homoserine + methanethiol = L-methionine + acetate + H(+)
- MetE, Methionine synthase II (cobalamin-independent) (COG0620; EC 2.1.1.14): BELBA_RS13115 (WP_014773177.1, 780 aa)
  5-methyltetrahydropteroyltri-L-glutamate + L-homocysteine = tetrahydropteroyltri-L-glutamate + L-methionine
- MetH1, Methionine synthase I (cobalamin-dependent), methyltransferase domain (COG0646; EC 2.1.1.13): BELBA_RS17315 (WP_014773972.1, 347 aa)
  (6S)-5-methyl-5,6,7,8-tetrahydrofolate + L-homocysteine = (6S)-5,6,7,8-tetrahydrofolate + L-methionine
- MetH2, Methionine synthase I, cobalamin-binding domain (COG1410; EC 2.1.1.13): BELBA_RS17310 (WP_014773971.1, 898 aa)
  (6S)-5-methyl-5,6,7,8-tetrahydrofolate + L-homocysteine = (6S)-5,6,7,8-tetrahydrofolate + L-methionine
- MetK, S-adenosylmethionine synthetase (COG0192; EC 2.5.1.6): BELBA_RS06055 (WP_014771861.1, 417 aa)
  L-methionine + ATP + H2O = S-adenosyl-L-methionine + phosphate + diphosphate
Not found in this genome: MetA (COG1897), MetK2 (COG1812)
